Chloroalkane and chloroalkene degradation - Brevundimonas mediterranea
KEGG pathway bmed00625
Organism: Brevundimonas mediterranea (Prokaryotes > Bacteria > Alphaproteobacteria > Brevundimonas)
The steps and any description are KEGG's general ones. This genome's genes are matched to them by orthology.
Class: Metabolism > Xenobiotics biodegradation and metabolism

Reactions:
- trans-3-Chloro-2-propene-1-ol => trans-3-Chloroallyl aldehyde. trans-3-Chloro-2-propene-1-ol + NAD+ <=> trans-3-Chloroallyl aldehyde + NADH + H+ (R05233, EC 1.1.1.1). Catalysed by S-(hydroxymethyl)glutathione dehydrogenase / alcohol dehydrogenase: GYM46_10970; alcohol dehydrogenase, propanol-preferring: adhP (GYM46_00700).
- cis-3-Chloro-2-propene-1-ol => cis-3-Chloroallyl aldehyde. cis-3-Chloro-2-propene-1-ol + NAD+ <=> cis-3-Chloroallyl aldehyde + NADH + H+ (R05234, EC 1.1.1.1). Catalysed by S-(hydroxymethyl)glutathione dehydrogenase / alcohol dehydrogenase: GYM46_10970; alcohol dehydrogenase, propanol-preferring: adhP.
